A KEGG organism pathway
Organism: Arthrobacter sp. PAMC25564 (Prokaryotes > Bacteria > Actinomycetota > Arthrobacter)
Genes are placed on KEGG's reference pathway by orthology. The organism may not use every step.

## Reactions
* L-Tyrosine <=> 3-(4-Hydroxyphenyl)pyruvate. L-Tyrosine + 2-Oxoglutarate <=> 3-(4-Hydroxyphenyl)pyruvate + L-Glutamate (R00734, EC 2.6.1.1, 2.6.1.9). Catalysed by aspartate aminotransferase: E5206_06950, E5206_16405; histidinol-phosphate aminotransferase: E5206_03695, E5206_16175; aspartate aminotransferase: E5206_06270.
* Homogentisate => 4-Maleylacetoacetate. Homogentisate + Oxygen <=> 4-Maleylacetoacetate (R02519, EC 1.13.11.5). Catalysed by homogentisate 1,2-dioxygenase: E5206_13675, E5206_14425.
* 4-Fumarylacetoacetate => Acetoacetate + Fumarate. Acetoacetate + Fumarate <=> 4-Fumarylacetoacetate + H2O (R01364, EC 3.7.1.2). Catalysed by fumarylacetoacetase: fahA (E5206_13685), fahA (E5206_14450).
* 2-Hydroxy-5-carboxymethylmuconate semialdehyde <=> 5-Carboxymethyl-2-hydroxymuconate. 2-Hydroxy-5-carboxymethylmuconate semialdehyde + NAD+ + H2O <=> 5-Carboxymethyl-2-hydroxymuconate + NADH + H+ (R04418, EC 1.1.1.312, 1.2.1.60). Catalysed by 5-carboxymethyl-2-hydroxymuconic-semialdehyde dehydrogenase: hpaE (E5206_11300); 2-hydroxy-4-carboxymuconate semialdehyde hemiacetal dehydrogenase: E5206_14140.
* 3,4-Dihydroxyphenylacetaldehyde => 3,4-Dihydroxyphenylacetate. 3,4-Dihydroxyphenylacetaldehyde + NAD+ + H2O <=> 3,4-Dihydroxyphenylacetate + NADH + H+ (R03300, EC 1.2.1.39). Catalysed by phenylacetaldehyde dehydrogenase: E5206_18240.
* Tyramine => 4-Hydroxyphenylacetaldehyde. Tyramine + H2O + Oxygen <=> 4-Hydroxyphenylacetaldehyde + Ammonia + Hydrogen peroxide (R02382, EC 1.4.3.21). Catalysed by primary-amine oxidase: E5206_13635.
* 4-Hydroxyphenylacetaldehyde <=> 4-Hydroxyphenylacetate. 4-Hydroxyphenylacetaldehyde + NAD+ + H2O <=> 4-Hydroxyphenylacetate + NADH + H+ (R02695, EC 1.2.1.39). Catalysed by phenylacetaldehyde dehydrogenase: E5206_18240.
* 2,5-Dihydroxybenzoate => Maleylpyruvate. 2,5-Dihydroxybenzoate + Oxygen <=> Maleylpyruvate (R02656, EC 1.13.11.4). Catalysed by gentisate 1,2-dioxygenase: E5206_13315, E5206_14870.
* Maleylpyruvate <=> 3-Fumarylpyruvate (R03868, EC 5.2.1.4). Catalysed by maleylpyruvate isomerase: E5206_13325, E5206_14880.
* 3-Fumarylpyruvate => Pyruvate + Fumarate. 3-Fumarylpyruvate + H2O <=> Fumarate + Pyruvate (R01085, EC 3.7.1.5). Catalysed by acylpyruvate hydrolase: E5206_13320, E5206_14875.
* 4-Hydroxyphenylacetate => 3,4-Dihydroxyphenylacetate. 4-Hydroxyphenylacetate + Oxygen + NADH + H+ <=> 3,4-Dihydroxyphenylacetate + NAD+ + H2O (R02698, EC 1.14.14.9). Catalysed by 4-hydroxyphenylacetate 3-monooxygenase: E5206_06020, hpaB (E5206_09080).
* 4-Hydroxyphenylacetaldehyde => 4-Hydroxyphenylethanol. 4-Hydroxyphenylethanol + NAD+ <=> 4-Hydroxyphenylacetaldehyde + NADH + H+ (R04304, EC 1.1.1.90). Catalysed by aryl-alcohol dehydrogenase: E5206_14815, E5206_14835.
* 2-Hydroxy-5-carboxymethylmuconate semialdehyde <=> 5-Carboxymethyl-2-hydroxymuconate. 2-Hydroxy-5-carboxymethylmuconate semialdehyde + NADP+ + H2O <=> 5-Carboxymethyl-2-hydroxymuconate + NADPH + H+ (R04419, EC 1.1.1.312). Catalysed by 2-hydroxy-4-carboxymuconate semialdehyde hemiacetal dehydrogenase: E5206_14140.
* 2-Hydroxyhepta-2,4-dienedioate => 2,4-Dihydroxyhept-2-enedioate. 2-Hydroxyhepta-2,4-dienedioate + H2O <=> 2,4-Dihydroxyhept-2-enedioate (R06897, EC 4.2.1.-). Catalysed by 2-oxo-hept-3-ene-1,7-dioate hydratase: hpaH (E5206_11310).
* 2,4-Dihydroxyhept-2-enedioate => Succinate semialdehyde. Succinate semialdehyde + Pyruvate <=> 2,4-Dihydroxyhept-2-enedioate (R01647, EC 4.1.2.52). Catalysed by 4-hydroxy-2-oxoheptanedioate aldolase: E5206_11315.
* Succinate semialdehyde => Succinate. Succinate semialdehyde + NAD+ + H2O <=> Succinate + NADH + H+ (R00713, EC 1.2.1.16). Catalysed by succinate-semialdehyde dehydrogenase / glutarate-semialdehyde dehydrogenase: E5206_14670, E5206_17285.
* Succinate semialdehyde => Succinate. Succinate semialdehyde + NADP+ + H2O <=> Succinate + NADPH + H+ (R00714, EC 1.2.1.16, 1.2.1.79). Catalysed by succinate-semialdehyde dehydrogenase / glutarate-semialdehyde dehydrogenase: E5206_14670, E5206_17285.
* 2-Oxohept-3-enedioate => 2,4-Dihydroxyhept-2-enedioate. 2-Oxohept-3-enedioate + H2O <=> 2,4-Dihydroxyhept-2-enedioate (R04132, EC 4.2.1.-). Catalysed by 2-oxo-hept-3-ene-1,7-dioate hydratase: hpaH.
* Dopamine => 3,4-Dihydroxyphenylacetaldehyde. Dopamine + H2O + Oxygen <=> 3,4-Dihydroxyphenylacetaldehyde + Ammonia + Hydrogen peroxide (R04300, EC 1.4.3.21). Catalysed by primary-amine oxidase: E5206_13635.
* 3-Hydroxyphenylacetate => 3,4-Dihydroxyphenylacetate. 3-Hydroxyphenylacetate + Oxygen + NADH + H+ <=> 3,4-Dihydroxyphenylacetate + NAD+ + H2O (R03299, EC 1.14.14.9). Catalysed by 4-hydroxyphenylacetate 3-monooxygenase: E5206_06020, hpaB.
* 3,4-Dihydroxyphenylethyleneglycol <=> 3,4-Dihydroxymandelaldehyde. 3,4-Dihydroxyphenylethyleneglycol + NAD+ <=> 3,4-Dihydroxymandelaldehyde + NADH + H+ (R04880, EC 1.1.1.1). Catalysed by S-(hydroxymethyl)glutathione dehydrogenase / alcohol dehydrogenase: E5206_18195, E5206_18200; alcohol dehydrogenase, propanol-preferring: E5206_01565, adhP (E5206_06505), E5206_12445, E5206_14695.

## Compounds on the reference map, across all species
Pyruvate; Succinate; L-Tyrosine; Fumarate; Phenol; Acetoacetate; Succinate semialdehyde; 3,4-Dihydroxy-L-phenylalanine; Tyramine; Hydroquinone; Homogentisate; L-Noradrenaline; 2,5-Dihydroxybenzoate; 4-Hydroxyphenylacetate; L-Adrenaline; 4-Coumarate; Dopaquinone; 4-Maleylacetoacetate; 3,5-Diiodo-L-tyrosine; 4-Fumarylacetoacetate; 3,4-Dihydroxyphenylacetate; 3-(4-Hydroxyphenyl)pyruvate; Maleic acid; L-Dopachrome; Thyroxine; Rosmarinate; Maleylpyruvate; N-Methyltyramine; Triiodothyronine; 3-Fumarylpyruvate; 3-Iodo-L-tyrosine; 2-Oxohept-3-enedioate; 4-Chlorophenylacetate; Dopamine; 4-Hydroxyphenylacetaldehyde; (R)-3-(4-Hydroxyphenyl)lactate; 3,4-Dihydroxyphenylacetaldehyde; 3-(3,4-Dihydroxyphenyl)pyruvate; 5-Carboxy-2-oxohept-3-enedioate; 5,6-Dihydroxyindole-2-carboxylate; 5-Carboxymethyl-2-hydroxymuconate; 3-Amino-3-(4-hydroxyphenyl)propanoate; 2-Hydroxy-5-carboxymethylmuconate semialdehyde; 4-(L-Alanin-3-yl)-2-hydroxy-cis,cis-muconate 6-semialdehyde; 5-(L-Alanin-3-yl)-2-hydroxy-cis,cis-muconate 6-semialdehyde; 4-Hydroxyphenylacetyl-CoA; 2-Hydroxy-3-(4-hydroxyphenyl)propenoate; 3,4-Dihydroxyphenylethyleneglycol; 3,4-Dihydroxymandelaldehyde; 5,6-Dihydroxyindole; Indole-5,6-quinone; 3,4-Dihydroxymandelate; 3-Methoxy-4-hydroxyphenylacetaldehyde; Homovanillate; 3-Methoxy-4-hydroxyphenylglycolaldehyde; 3-Methoxy-4-hydroxymandelate; Gentisate aldehyde; 3-Methoxytyramine; L-Metanephrine; L-Normetanephrine; 3-Hydroxyphenylacetate; 3-Methoxy-4-hydroxyphenylethyleneglycol; 4-Hydroxyphenylacetylglutamic acid; p-Hydroxyphenylacetylglycine; 2-Hydroxyhepta-2,4-dienedioate; 2-Carboxy-2,3-dihydro-5,6-dihydroxyindole; 4-Hydroxyphenylethanol; Salidroside; Stizolobate; Stizolobinate; Hordenine; 2,4-Dihydroxyhept-2-enedioate; 3,4-Dihydroxyphenylpropanoate; Cysteinyldopa; Phaeomelanin; Eumelanin; 5,6-Indolequinone-2-carboxylic acid; (R)-3-(3,4-Dihydroxyphenyl)lactate

The pathway described above: Tyrosine metabolism - Arthrobacter sp. PAMC25564
KEGG pathway artp00350
Class: Metabolism > Amino acid metabolism

## Related pathways
* Citrate cycle (TCA cycle); Phenylalanine metabolism; Phenylalanine, tyrosine and tryptophan biosynthesis; Pyruvate metabolism; Dioxin degradation; Butanoate metabolism
